Pathway: Phenylalanine, tyrosine and tryptophan biosynthesis - Cyprinodon variegatus (sheepshead minnow)
KEGG pathway cvg00400
Organism: Cyprinodon variegatus (sheepshead minnow) (Eukaryotes > Animals > Fishes > other Teleostei)
Genes are placed on KEGG's reference pathway by orthology. The organism may not use every step.
Class: Metabolism > Amino acid metabolism

[Reactions]
  Phenylpyruvate <=> L-Phenylalanine. L-Phenylalanine + 2-Oxoglutarate <=> Phenylpyruvate + L-Glutamate (R00694, EC 2.6.1.1, 2.6.1.5). Catalysed by tyrosine aminotransferase: tat (107089575); aspartate aminotransferase, cytoplasmic: 107081991, got1 (107091903); aspartate aminotransferase, mitochondrial: got2b (107105077).
  3-(4-Hydroxyphenyl)pyruvate <=> L-Tyrosine. L-Tyrosine + 2-Oxoglutarate <=> 3-(4-Hydroxyphenyl)pyruvate + L-Glutamate (R00734, EC 2.6.1.1, 2.6.1.5). Catalysed by tyrosine aminotransferase: tat; aspartate aminotransferase, cytoplasmic: 107081991, got1; aspartate aminotransferase, mitochondrial: got2b.
  L-Phenylalanine => Phenylpyruvate. L-Phenylalanine + H2O + Oxygen <=> Phenylpyruvate + Ammonia + Hydrogen peroxide (R00689, EC 1.4.3.2). Catalysed by L-amino-acid oxidase: 107082273, 107099630, 107099631, 107099633, 107099634, 107099636, 107103271.
  L-Phenylalanine => L-Tyrosine. Tetrahydrobiopterin + L-Phenylalanine + Oxygen <=> Dihydrobiopterin + L-Tyrosine + H2O (R01795, EC 1.14.16.1). Catalysed by phenylalanine-4-hydroxylase: pah (107085236).
  L-Tyrosine => 3-(4-Hydroxyphenyl)pyruvate. L-Tyrosine + H2O + Oxygen <=> 3-(4-Hydroxyphenyl)pyruvate + Ammonia + Hydrogen peroxide (R00729, EC 1.4.3.2). Catalysed by L-amino-acid oxidase: 107082273, 107099630, 107099631, 107099633, 107099634, 107099636, 107103271.
